DTTP biosynthesis in Penicillium expansum

Class: Pyrimidine metabolism. Proteins placed by automatic annotation (unreviewed entries).

Member: thymidylate synthase (EC 2.1.1.45). Genes: PEX2_035320 (A0A0A2JY40)
  dUMP + (6R)-5,10-methylene-5,6,7,8-tetrahydrofolate = 7,8-dihydrofolate + dTMP [RHEA:12104]
